MapMan bin: Phytohormone action > jasmonic acid > perception and signal transduction > receptor complex > component COI
Species: Oryza brachyantha
Database: MapMan bin assignment (PLAZA 5.0)
Identifier: 11.7.2.1.1
Parent bin: Phytohormone action > jasmonic acid > perception and signal transduction > receptor complex

Genes assigned to this bin (3):
- LOC102701064 (coronatine-insensitive protein homolog 2)
- OB01G46300
- OB05G26300
